Organism: Zea mays
Source: MapMan bin assignment (MapMan store resource 537)

Genes assigned to this bin (7):
LOC100283836, LOC100193374, LOC100272550, LOC100193775, LOC100285628, Zm00001d004470, Zm00001d029305

MapMan bin: RNA processing > pre-RNA splicing > spliceosome-associated non-snRNP factor activities > splicing factor (SCL28/30/33)
Identifier: 16.1.4.2
Parent bin: RNA processing > pre-RNA splicing > spliceosome-associated non-snRNP factor activities
